Organism: Danio rerio

Ligands in cell-cell communication lists:
zgc:198329: listed by ConnectomeDB2025; inferred from the human pair; PMID 15905509

Receptor: ceacam1